Glutathione biosynthesis in Drosophila grimshawi

Class: Sulfur metabolism. Proteins placed by automatic annotation (unreviewed entries).

Sub-pathway: glutathione from L-cysteine and L-glutamate
Step 1 of 2: glutamate--cysteine ligase (EC 6.3.2.2). Genes: Dgri\GH12768 (Dgri_GH12768, B4JL17)
  L-cysteine + L-glutamate + ATP = gamma-L-glutamyl-L-cysteine + ADP + phosphate + H(+) [RHEA:13285]
Step 2 of 2: glutathione synthase (EC 6.3.2.3). Genes: Dgri\GH24557 (Dgri_GH24557, B4JM12)
  gamma-L-glutamyl-L-cysteine + glycine + ATP = glutathione + ADP + phosphate + H(+) [RHEA:13557]

Not placed at a step:
Other members. Genes: Dgri\GH21780 (Dgri_GH21780, B4JS00)
